Arachidonic acid metabolism in Mycobacterium farcinogenes
Subsystem of 1802.11 (emmamglass/ProbioticsAndWomensHealth), a genome-scale metabolic model of Mycobacterium farcinogenes. It holds 7 reactions and 4 genes.
The model file names no subsystems; reactions are grouped by the subsystem or pathway that their identifiers have in BiGG, VMH, KEGG or MetaCyc, so a group may be only a fragment of its pathway.
Gene identifiers with a prefix, such as nco:AAW31_14550, appear to be sequence matches in KEGG and can belong to other species.

1. Arachidonate:oxygen oxidoreductase, EC 1.14.99.1
   Arachidonate + 2 O2 <=> PGG2  (cytosol)
   Genes: nco:AAW31_14550

2. 5,6-EET hydrolase, EC 3.3.2.10
   5,6-DHET => 5,6-EET + H2O  (cytosol)
   Genes: sch:Sphch_3450 or tbh:Tbon_07320

3. 11,12-EET hydrolase, EC 3.3.2.10
   11,12-DHET => 11,12-EET + H2O  (cytosol)
   Genes: sch:Sphch_3450 or tbh:Tbon_07320

4. 8,9-EET hydrolase, EC 3.3.2.10
   8,9-DHET => 8,9-EET + H2O  (cytosol)
   Genes: sch:Sphch_3450 or tbh:Tbon_07320

5. 14,15-EET hydrolase, EC 3.3.2.10
   14,15-DHET => 14,15-EET + H2O  (cytosol)
   Genes: sch:Sphch_3450 or tbh:Tbon_07320

6. Glutathione: 15-HPETE oxidoreductase, EC 1.11.1.9
   15(S)-HPETE + 2 GSH => Oxidized glutathione + 15(S)-HETE + H2O  (cytosol)
   Genes: myv:G155_05265

7. Glutathione: 5-HPETE oxidoreductase, EC 1.11.1.9
   5(S)-HPETE + 2 GSH => 5-HETE + H2O + Oxidized glutathione  (cytosol)
   Genes: myv:G155_05265

Genes: nco:AAW31_14550, sch:Sphch_3450, tbh:Tbon_07320, myv:G155_05265